# RNA processing > RNA surveillance > mRNA deadenylation-dependent decay > mRNA decapping complex > regulatory component DCP5

Organism: Avicennia marina
Source: MapMan bin assignment (PLAZA 5.0)

Genes assigned to this bin (3):
- MSTRG.13499
- MSTRG.2268
- MSTRG.811

Identifier: 16.4.2.2.3
Parent bin: RNA processing > RNA surveillance > mRNA deadenylation-dependent decay > mRNA decapping complex
